Organism: Kordiimonas pumila N18, genome GCF_015240255.1 (Alphaproteobacteria); 10 of 12 orthologous groups of one pathway present.

- CpaA, Flp/Tad pilus assembly peptidase CpaA/TadV (COG4960): ICL80_RS16560 (WP_194213833.1, 161 aa)
- CpaB, Flp/Tad pilus assembly protein CpaB/RcpC (COG3745): ICL80_RS16565 (WP_194213834.1, 301 aa)
- CpaC, Flp/Tad pilus assembly secretin CpaC/RcpA (COG4964): ICL80_RS16570 (WP_194213835.1, 489 aa)
- CpaE, Flp/Tad pilus assembly ATPase CpaE/TadZ, contains N-terminal REC/TadZ_N domain (COG4963): ICL80_RS16580 (WP_194213837.1, 404 aa)
- CpaF, Flp/Tad pilus assembly ATPase CpaF/TadA (COG4962): ICL80_RS16585 (WP_194213838.1, 587 aa)
- Flp, Flp/Tad pilus pilin protein Flp (COG3847): ICL80_RS16555 (WP_194213832.1, 64 aa)
- TadB, Flp/Tad pilus assembly platform protein TadB (COG4965): ICL80_RS16590 (WP_194213839.1, 329 aa)
- TadC, Flp/Tad pilus assembly platform protein TadC (COG2064): ICL80_RS16595 (WP_194213840.1, 327 aa)
- TadD, Flp/Tad pilus assembly pilotin TadD, contains TPR repeats (COG5010): ICL80_RS03135 (WP_194214672.1, 438 aa), ICL80_RS09930 (WP_194211830.1, 933 aa), ICL80_RS10895 (WP_194212167.1, 293 aa), ICL80_RS11860 (WP_194212525.1, 158 aa), ICL80_RS11935 (WP_194212555.1, 703 aa), ICL80_RS11945 (WP_194212558.1, 696 aa), ICL80_RS13545 (WP_194213121.1, 577 aa)
- TadE, Flp/Tad pilus assembly protein TadE/TadG (TadG includes C-terminal von Willebrand factor A (vWFA) domain) (COG4961): ICL80_RS16535 (WP_194213828.1, 187 aa), ICL80_RS16540 (WP_194213829.1, 187 aa)
Not found in this genome: RcpB (COG6008), TadF (COG6007)

Pathway or system: Flp/Tad pili.
